Carbon fixation in photosynthetic organisms in Exiguobacterium sp. (strain ATCC BAA-1283 / AT1b)
Subsystem of Path2Models BMID000000141857, a genome-scale metabolic model of Exiguobacterium sp. (strain ATCC BAA-1283 / AT1b). It holds 23 reactions and 30 genes.
The model assigns no subsystems; reactions are grouped by the KEGG pathway of their KEGG reaction, so a group may be only a fragment of its pathway. Arrows are two-way because the pipeline did not curate directions.

1. D-fructose-1,6-bisphosphate D-glyceraldehyde-3-phosphate-lyase (glycerone-phosphate-forming), EC 4.1.2.13
   D-fructofuranose 1,6-bisphosphate(4-) ⇌ D-glyceraldehyde 3-phosphate + glycerone phosphate  (intracellular)
   Genes: EAT1b_1349 or MetaCyc_GI4R_1355_MONOMER

2. D-glyceraldehyde-3-phosphate:NAD+ oxidoreductase (phosphorylating), EC 1.2.1.12, 1.2.1.13, 1.2.1.59
   H(+) + NADH(2-) + 3-phosphonato-D-glyceroyl phosphate(4-) ⇌ D-glyceraldehyde 3-phosphate + NAD(+) + phosphate  (intracellular)
   Genes: EAT1b_0658 or EAT1b_0864 or MetaCyc_GI4R_662_MONOMER or MetaCyc_GI4R_869_MONOMER

3. D-glyceraldehyde-3-phosphate aldose-ketose-isomerase, EC 5.3.1.1
   glycerone phosphate ⇌ D-glyceraldehyde 3-phosphate  (intracellular)
   Genes: EAT1b_0862 or MetaCyc_GI4R_867_MONOMER

4. Sedoheptulose-7-phosphate:D-glyceraldehyde-3-phosphate glycolaldehyde transferase, EC 2.2.1.1
   sedoheptulose 7-phosphate(2-) + D-glyceraldehyde 3-phosphate ⇌ D-xylulose 5-phosphate(2-) + D-ribose 5-phosphate  (intracellular)
   Genes: EAT1b_0404 or MetaCyc_GI4R_406_MONOMER

5. D-ribose-5-phosphate aldose-ketose-isomerase, EC 5.3.1.20, 5.3.1.6
   D-ribulose 5-phosphate(2-) ⇌ D-ribose 5-phosphate  (intracellular)
   Genes: EAT1b_1334 or MetaCyc_GI4R_1340_MONOMER

6. D-Ribulose-5-phosphate 3-epimerase, EC 5.1.3.1
   D-xylulose 5-phosphate(2-) ⇌ D-ribulose 5-phosphate(2-)  (intracellular)
   Genes: EAT1b_2873 or MetaCyc_GI4R_2971_MONOMER

7. ATP:D-ribulose-5-phosphate 1-phosphotransferase, EC 2.7.1.19
   H(+) + D-ribulose 1,5-bisphosphate(4-) + ADP ⇌ D-ribulose 5-phosphate(2-) + ATP  (intracellular)
   Genes: MetaCyc_GI4R_2144_MONOMER

8. D-Fructose 6-phosphate:D-glyceraldehyde-3-phosphate glycolaldehyde transferase, EC 2.2.1.1
   D-xylulose 5-phosphate(2-) + D-erythrose 4-phosphate(2-) ⇌ D-glyceraldehyde 3-phosphate + beta-D-fructofuranose 6-phosphate(2-)  (intracellular)
   Genes: EAT1b_0404 or MetaCyc_GI4R_406_MONOMER

9. D-glyceraldehyde-3-phosphate:NADP+ oxidoreductase (phosphorylating), EC 1.2.1.13, 1.2.1.59
   H(+) + 3-phosphonato-D-glyceroyl phosphate(4-) + NADPH ⇌ NADP(+) + D-glyceraldehyde 3-phosphate + phosphate  (intracellular)
   Genes: EAT1b_0658 or EAT1b_0864 or MetaCyc_GI4R_869_MONOMER

10. D-Xylulose 5-phosphate D-glyceraldehyde-3-phosphate-lyase (adding phosphate; acetyl-phosphate-forming), EC 4.1.2.22, 4.1.2.9
   H2O + acetyl phosphate(2-) + D-glyceraldehyde 3-phosphate ⇌ D-xylulose 5-phosphate(2-) + phosphate  (intracellular)

11. (S)-malate:NADP+ oxidoreductase, EC 1.1.1.299, 1.1.1.82
   H(+) + oxaloacetate + NADPH ⇌ NADP(+) + (S)-malate  (intracellular)
   Genes: EAT1b_0665

12. (S)-malate:NAD+ oxidoreductase, EC 1.1.1.299, 1.1.1.37, 1.1.1.38
   H(+) + NADH(2-) + oxaloacetate ⇌ NAD(+) + (S)-malate  (intracellular)
   Genes: EAT1b_0665 or MetaCyc_GI4R_669_MONOMER

13. (S)-Malate:NADP+ oxidoreductase(oxaloacetate-decarboxylating), EC 1.1.1.38, 1.1.1.39, 1.1.1.40, 4.1.1.3
   CO(2) + pyruvate + NADPH ⇌ NADP(+) + (S)-malate  (intracellular)

14. (S)-malate:NAD+ oxidoreductase (decarboxylating), EC 1.1.1.38, 1.1.1.39, 1.1.1.40, 4.1.1.3
   NAD(+) + (S)-malate ⇌ NADH(2-) + CO(2) + pyruvate  (intracellular)

15. ATP:oxaloacetate carboxy-lyase (transphosphorylating;phosphoenolpyruvate-forming), EC 4.1.1.49
   CO(2) + ADP + phosphoenolpyruvate ⇌ ATP + oxaloacetate  (intracellular)
   Genes: EAT1b_0743 or MetaCyc_GI4R_747_MONOMER

16. L-Aspartate:2-oxoglutarate aminotransferase, EC 2.6.1.1
   oxaloacetate + L-glutamate ⇌ 2-oxoglutarate + L-aspartate(1-)  (intracellular)
   Genes: EAT1b_0751 or EAT1b_3021

17. L-Alanine:2-oxoglutarate aminotransferase, EC 2.6.1.2
   pyruvate + L-glutamate ⇌ 2-oxoglutarate + L-alanine zwitterion  (intracellular)
   Genes: EAT1b_2028 or EAT1b_0751 or EAT1b_3021

18. phosphate:oxaloacetate carboxy-lyase (adding phosphate;phosphoenolpyruvate-forming), EC 4.1.1.31
   H(+) + oxaloacetate + phosphate ⇌ CO(2) + H2O + phosphoenolpyruvate  (intracellular)
   Genes: EAT1b_0743

19. 3-phospho-D-glycerate carboxy-lyase (dimerizing; D-ribulose-1,5-bisphosphate-forming), EC 4.1.1.39
   2 H(+) + 2 3-phospho-D-glycerate ⇌ D-ribulose 1,5-bisphosphate(4-) + CO(2) + H2O  (intracellular)
   Genes: MetaCyc_GI4R_1442_MONOMER

20. D-Fructose-1,6-bisphosphate 1-phosphohydrolase, EC 3.1.3.11
   H2O + D-fructofuranose 1,6-bisphosphate(4-) ⇌ beta-D-fructofuranose 6-phosphate(2-) + phosphate  (intracellular)
   Genes: EAT1b_0786 or EAT1b_1346 or EAT1b_0670 or MetaCyc_GI4R_790_MONOMER or MetaCyc_GI4R_1352_MONOMER

21. Sedoheptulose 1,7-bisphosphate D-glyceraldehyde-3-phosphate-lyase, EC 4.1.2.-, 4.1.2.13
   D-erythrose 4-phosphate(2-) + glycerone phosphate ⇌ sedoheptulose 1,7-bisphosphate(4-)  (intracellular)
   Genes: EAT1b_1349

22. Sedoheptulose 1,7-bisphosphate 1-phosphohydrolase, EC 3.1.3.11, 3.1.3.37
   sedoheptulose 7-phosphate(2-) + phosphate ⇌ sedoheptulose 1,7-bisphosphate(4-) + H2O  (intracellular)
   Genes: MetaCyc_GI4R_1352_MONOMER

23. ATP:3-phospho-D-glycerate 1-phosphotransferase, EC 2.7.2.3
   3-phosphonato-D-glyceroyl phosphate(4-) + ADP ⇌ 3-phospho-D-glycerate + ATP  (intracellular)
   Genes: EAT1b_0863 or MetaCyc_GI4R_868_MONOMER

Genes: EAT1b_1349, MetaCyc_GI4R_1355_MONOMER, EAT1b_0658, EAT1b_0864, MetaCyc_GI4R_662_MONOMER, MetaCyc_GI4R_869_MONOMER, EAT1b_0862, MetaCyc_GI4R_867_MONOMER, EAT1b_0786, EAT1b_1346, EAT1b_0670, MetaCyc_GI4R_790_MONOMER, MetaCyc_GI4R_1352_MONOMER, EAT1b_0863, MetaCyc_GI4R_868_MONOMER, EAT1b_0743, MetaCyc_GI4R_747_MONOMER, EAT1b_0665, MetaCyc_GI4R_669_MONOMER, EAT1b_0404, MetaCyc_GI4R_406_MONOMER, EAT1b_1334, MetaCyc_GI4R_1340_MONOMER, EAT1b_2873, MetaCyc_GI4R_2971_MONOMER, EAT1b_0751, EAT1b_3021, EAT1b_2028, MetaCyc_GI4R_1442_MONOMER, MetaCyc_GI4R_2144_MONOMER